Organism: Brucella anthropi ATCC 49188. Proteins placed by automatic annotation (unreviewed entries).

Sub-pathway: adenosylcobalamin from cob(II)yrinate a,c-diamide
Step 2 of 7: corrinoid adenosyltransferase (EC 2.5.1.17). Genes: Oant_1007 (A6WXM4), Oant_1878 (A6X040)
  2 cob(II)alamin + reduced [electron-transfer flavoprotein] + 2 ATP = 2 adenosylcob(III)alamin + 2 triphosphate + oxidized [electron-transfer flavoprotein] + 3 H(+) [RHEA:28671]
  2 cob(II)yrinate a,c diamide + reduced [electron-transfer flavoprotein] + 2 ATP = 2 adenosylcob(III)yrinate a,c-diamide + 2 triphosphate + oxidized [electron-transfer flavoprotein] + 3 H(+) [RHEA:11528]
Step 5 of 7: adenosylcobinamide-phosphate guanylyltransferase (EC 2.7.7.62); adenosylcobinamide kinase (EC 2.7.1.156). Genes: Oant_1875 (A6X037)
  adenosylcob(III)inamide phosphate + GTP + H(+) = adenosylcob(III)inamide-GDP + diphosphate [RHEA:22712]
  adenosylcob(III)inamide + ATP = adenosylcob(III)inamide phosphate + ADP + H(+) [RHEA:15769]
  adenosylcob(III)inamide + GTP = adenosylcob(III)inamide phosphate + GDP + H(+) [RHEA:15765]

Not placed at a step:
Member: threonine-phosphate decarboxylase (EC 4.1.1.81). Genes: Oant_1890 (A6X052)
  O-phospho-L-threonine + H(+) = (R)-1-aminopropan-2-yl phosphate + CO2 [RHEA:11492]
Other members. Genes: Oant_1885 (A6X047), Oant_1886 (A6X048), Oant_1896 (A6X058), Oant_1897 (A6X059), Oant_1898 (A6X060), Oant_1900 (A6X062)

Pathway: adenosylcobalamin biosynthesis (cofactor biosynthesis) in Brucella anthropi ATCC 49188.
